Bacterial secretion system - Bacillus megaterium NBRC 15308 = ATCC 14581
KEGG pathway bmeg03070
Organism: Bacillus megaterium NBRC 15308 = ATCC 14581 (Prokaryotes > Bacteria > Bacilli > Priestia)
The steps and any description are KEGG's general ones. This genome's genes are matched to them by orthology.
Class: Environmental Information Processing > Membrane transport

Gram-negative bacteria secrete a wide range of proteins whose functions include biogenesis of organelles, such as pilli and flagella, nutrient acquisition, virulence, and efflux of drugs and other toxins. Six distinct secretion systems have been shown to mediate protein export through the inner and outer membranes of Gram-negative bacteria. These pathways are highly conserved throughout the Gram-negative bacterial species. In Gram-positive bacteria, secreted proteins are commonly translocated across the single membrane by the Sec pathway or the two-arginine (Tat) pathway.

## Genes
- secDF (BG04_1626): export membrane protein secDF [K12257]
- secE (BG04_2395): preprotein translocase, SecE subunit [K03073]
- secG (BG04_2038): preprotein translocase, SecG subunit [K03075]
- secY (BG04_2430): preprotein translocase, SecY subunit [K03076]
- yajC (BG04_1631): preprotein translocase, YajC subunit [K03210]
- yidC (BG04_2274): membrane insertase, YidC/Oxa1 family domain protein [K03217]
- yidC (BG04_930): membrane insertase, YidC/Oxa1 family domain protein [K03217]
- secA (BG04_2090): preprotein translocase, SecA subunit [K03070; EC 7.4.2.8]
- ftsY (BG04_1134): signal recognition particle-docking protein FtsY [K03110]
- ffh (BG04_1132): signal recognition particle protein [K03106; EC 3.6.5.4]
- tatAd (BG04_2087): sec-independent translocase protein tatAd [K03116]
- tatAy (BG04_2534): sec-independent translocase protein tatAy [K03116]
- tatAy (BG04_3284): sec-independent translocase protein tatAy [K03116]
- tatAy (BG04_4224): sec-independent translocase protein tatAy [K03116]
- tatC (BG04_2086): twin arginine-targeting protein translocase TatC [K03118]
- tatC (BG04_2535): twin arginine-targeting protein translocase TatC [K03118]
